L-arginine biosynthesis in Cohnella nanjingensis

Class: Amino-acid biosynthesis. Proteins placed by automatic annotation (unreviewed entries).

Sub-pathway: N(2)-acetyl-L-ornithine from L-glutamate
Step 1 of 4: amino-acid N-acetyltransferase (EC 2.3.1.1); glutamate N-acetyltransferase (EC 2.3.1.35). Genes: argJ (H7C19_12475, A0A7X0VEZ1)
  L-glutamate + acetyl-CoA = N-acetyl-L-glutamate + CoA + H(+) [RHEA:24292]
  N(2)-acetyl-L-ornithine + L-glutamate = N-acetyl-L-glutamate + L-ornithine [RHEA:15349]
Step 2 of 4: acetylglutamate kinase (EC 2.7.2.8). Genes: argB (H7C19_12470, A0A7X0RQ59)
  N-acetyl-L-glutamate + ATP = N-acetyl-L-glutamyl 5-phosphate + ADP [RHEA:14629]
Step 3 of 4: N-acetyl-gamma-glutamyl-phosphate reductase (EC 1.2.1.38). Genes: argC (H7C19_12480, A0A7X0VFP2)
  N-acetyl-L-glutamate 5-semialdehyde + phosphate + NADP(+) = N-acetyl-L-glutamyl 5-phosphate + NADPH + H(+) [RHEA:21588]
Step 4 of 4: acetylornithine transaminase (EC 2.6.1.11). Genes: argD (H7C19_12465, A0A7X0RQ35)
  N(2)-acetyl-L-ornithine + 2-oxoglutarate = N-acetyl-L-glutamate 5-semialdehyde + L-glutamate [RHEA:18049]

Sub-pathway: carbamoyl phosphate from bicarbonate
Step 1 of 1: carbamoyl-phosphate synthase (glutamine-hydrolyzing) (EC 6.3.5.5). Genes: carA (H7C19_21195, A0A7X0VI12)
  hydrogencarbonate + L-glutamine + 2 ATP + H2O = carbamoyl phosphate + L-glutamate + 2 ADP + phosphate + 2 H(+) [RHEA:18633]
  L-glutamine + H2O = L-glutamate + NH4(+) [RHEA:15889]
Step 1 of 1: carbamoyl-phosphate synthase (glutamine-hydrolyzing) (EC 6.3.5.5); carbamoyl-phosphate synthase (ammonia) (EC 6.3.4.16). Genes: carB (H7C19_21190, A0A7X0VH77)
  hydrogencarbonate + L-glutamine + 2 ATP + H2O = carbamoyl phosphate + L-glutamate + 2 ADP + phosphate + 2 H(+) [RHEA:18633]
  hydrogencarbonate + NH4(+) + 2 ATP = carbamoyl phosphate + 2 ADP + phosphate + 2 H(+) [RHEA:18029]

Sub-pathway: L-arginine from L-ornithine and carbamoyl phosphate
Step 2 of 3: argininosuccinate synthase (EC 6.3.4.5). Genes: argG (H7C19_12455, A0A7X0RPW6)
  L-citrulline + L-aspartate + ATP = 2-(N(omega)-L-arginino)succinate + AMP + diphosphate + H(+) [RHEA:10932]
Step 3 of 3: argininosuccinate lyase (EC 4.3.2.1). Genes: argH (H7C19_12450, A0A7X0RPY4)
  2-(N(omega)-L-arginino)succinate = fumarate + L-arginine [RHEA:24020]

Not placed at a step:
Other members. Genes: argR (H7C19_31660, A0A7X0RZM6)
